glutathione-peroxide redox reactions

Organism: Oryza meridionalis
Source: OmeridionalisCyc enzyme list, placed on PMN pathways by enzyme name (computationally predicted pathway/genome database)

Reactions in order:
1. 2 glutathione + hydrogen peroxide => glutathione disulfide + 2 H2O (EC 1.11.1.9; GLUTATHIONE-PEROXIDASE-RXN)
   enzyme: glutathione peroxidase, encoded by OMERI06G06620, OMERI03G16160, OMERI04G17730, OMERI04G25520, OMERI11G08650
   follows step 3
2. 2 glutathione + a hydroperoxy-fatty-acyl-[lipid] => glutathione disulfide + a hydroxy-fatty-acyl-[lipid] + H2O (EC 1.11.1.12; 1.11.1.12-RXN)
   enzyme: glutathione peroxidase, encoded by OMERI06G06620, OMERI03G16160, OMERI04G17730, OMERI04G25520, OMERI11G08650
   follows step 3
3. glutathione disulfide + NADPH + H+ => 2 glutathione + NADP+ (EC 1.8.1.7; GLUTATHIONE-REDUCT-NADPH-RXN)
   enzyme: glutathione reductase, encoded by OMERI03G04500, OMERI10G07300, OMERI02G34820, OMERI11G09240
   follows step 1

Genes (9): OMERI06G06620, OMERI03G16160, OMERI04G17730, OMERI04G25520, OMERI11G08650, OMERI03G04500, OMERI10G07300, OMERI02G34820, OMERI11G09240

Identifier: PWY-4081
Pathway class: Reductant Biosynthesis
Evidence in the reference record: computational

Summary (from the reference record of this pathway):
General background: Within their life cycle plants are constantly confronted with the production of reactive oxygen species (ROS) generated in several metabolic processes such as photosynthesis and respiration. Plants have developed a sophisticated defense system including non-enzymatic and highly efficient enzymatic mechanisms to be protected from oxidative damage [PMID 11867229]. Thiols such as the main thiol and reductant in plants glutathione are involved in the detoxification of ROS and related stress factors maintaining the redox balance of the cell (see γ-glutamyl cycle). About the pathway: This pathway shows the reduction of various molecules such as peroxides, or protein-disulfides that are formed from two molecules of glutathione (GSH) and are condensed into the oxidized form of glutathione disulfide (GSSG). The Arabidopsis genome contains a small group of 8 genes encoding for glutathione peroxidases (GLX1-8) which have been shown to be expressed in various cell compartments [PMID 14617062] [PMID 17096689]. Amongst those GLX6 has been demonstrated to catalyze the reduction of hydroperoxides of phospholipids, hence acting as a phospholipid hydroperoxide glutathione peroxidase (PHGPX) (EC 1.11.1.12) in both mitochondria and cytosol [PMID 9511228] [PMID 14617062]. The exact molecular function of most of the remaining glutathione peroxidases remain to be experimentally verified, but it has been suggested that those isoenzymes may function to detoxify hydrogen peroxide using thioredoxin instead of glutathione [PMID 17096689]. The back reaction from GSSG to GSH is catalyzed by glutathione reductase. The gene encoding this enzyme has been identified and characterized in Arabidopsis thaliana. Genomic southern analysis indicates that GR exists as a single copy gene in Arabidopsis thaliana.
